ascorbate glutathione cycle

Organism: Ostreococcus lucimarinus
Source: OlucimarinusCyc enzyme list, placed on PMN pathways by enzyme name (computationally predicted pathway/genome database)

Reaction steps:
1. dehydroascorbate + 2 glutathione => L-ascorbate + glutathione disulfide (EC 1.8.5.1; 1.8.5.1-RXN)
   enzyme: dehydroascorbate reductase, encoded by GWEUK.14.384.1, GWEUK.1.567.1, EUGENE.0600010410
   follows step 4
2. 2 L-ascorbate + hydrogen peroxide + 2 H+ => 2 monodehydroascorbate radical + 2 H2O (EC 1.11.1.11; RXN-3521)
   enzyme: L-ascorbate peroxidase, encoded by EUGENE.0800010101, GWEUK.1.540.1, OST_09_002_106, EUGENE.0800010016
   follows step 3
3. H+ + 2 monodehydroascorbate radical + NADPH => 2 L-ascorbate + NADP+ + 2 H+ (EC 1.6.5; RXN-3522)
   no enzyme is linked to this step in the database
4. 2 monodehydroascorbate radical => L-ascorbate + dehydroascorbate + 2 H+ (RXN-3523; spontaneous)
   follows step 2

Genes (7): GWEUK.14.384.1, GWEUK.1.567.1, EUGENE.0600010410, EUGENE.0800010101, GWEUK.1.540.1, OST_09_002_106, EUGENE.0800010016

Identifier: PWY-2261
Synonyms: hydrogen peroxide detoxification
Pathway class: Reactive Oxygen Species Degradation
Evidence in the reference record: computational

Summary (from the reference record of this pathway):
Many metabolic processes, including respiration, photosynthetic electron transport and oxidation of glycolate in photorespiration, generate active oxygen species such as singleton oxygen and hydrogen peroxide. The toxic singleton oxygen and hydrogen peroxide can damage membrane lipids and certain enzymes and thus interrupt the cell function. The ascorbate-glutathione cycle scavenges hydrogen peroxide. In this cycle, ascorbate and glutathione are not consumed. They transfer reducing power from NADPH and reduce hydrogen peroxide to H2O. Hydrogen peroxide is reduced to H2O by ascorbate peroxidase using ascorbate, which generates monodehydroascorbate. Monodehydroascorbate is a radical. It can be reduced to ascorbate by monodehydroascorbate reductase. If not reduced rapidly, monodehydroascorbate is disproportionated into ascorbate and dehydroascorbate. Dehydroascorbate is reduced to ascorbate by dehydroascorbate reductase using reduced glutathione as the reducing agent. Oxidized glutathione is in-turn reduced by glutathione reductase using NADPH. The ascorbate-glutathione cycle presents in at least four different subcellular locations including the cytosol, chloroplast, mitochondrion and peroxisome. Studies of the Arabidopsis enzymes of the pathway show that the same set of enzymes, including ascorbate peroxidase, monodehydroascorbate reductase and glutathione reductase, are dual targeted to chloroplast and mitochondrion[PMID 12954611].
